MapMan bin: Lipid metabolism > lipid degradation > phospholipase activities > phospholipase D activities > phospholipase D (PLD-epsilon)
Species: Erigeron canadensis
Database: MapMan bin assignment (PLAZA 5.0)
Identifier: 5.7.2.4.4
Parent bin: Lipid metabolism > lipid degradation > phospholipase activities > phospholipase D activities

Genes assigned to this bin (1):
- ECA234G0845
